Protein lipoylation via endogenous pathway in Chryseobacterium taklimakanense

Class: Protein modification. Proteins placed by automatic annotation (unreviewed entries).

Sub-pathway: protein N(6)-(lipoyl)lysine from octanoyl-[acyl-carrier-protein]
Step 1 of 2: lipoyl(octanoyl) transferase (EC 2.3.1.181). Genes: lipB (SAMEA4412677_00041, A0A239WCF4)
  octanoyl-[ACP] + L-lysyl-[protein] = N(6)-octanoyl-L-lysyl-[protein] + holo-[ACP] + H(+) [RHEA:17665]
Step 2 of 2: lipoyl synthase (EC 2.8.1.8). Genes: lipA (SAMEA4412677_00849, A0A239X337)
  [[Fe-S] cluster scaffold protein carrying a second [4Fe-4S](2+) cluster] + N(6)-octanoyl-L-lysyl-[protein] + 2 oxidized [2Fe-2S]-[ferredoxin] + 2 S-adenosyl-L-methionine + 4 H(+) = [[Fe-S] cluster scaffold protein] + N(6)-[(R)-dihydrolipoyl]-L-lysyl-[protein] + 4 Fe(3+) + 2 hydrogen sulfide + 2 5'-deoxyadenosine + 2 L-methionine + 2 reduced [2Fe-2S]-[ferredoxin] [RHEA:16585]
